3-deoxy-D-manno-octulosonate biosynthesis in Poritiphilus flavus

Class: Carbohydrate biosynthesis. Proteins placed by automatic annotation (unreviewed entries).

Sub-pathway: 3-deoxy-D-manno-octulosonate from D-ribulose 5-phosphate
Step 2 of 3: 3-deoxy-8-phosphooctulonate synthase (EC 2.5.1.55). Genes: kdsA (GTQ38_03550, A0A6L9E8Z2)
  D-arabinose 5-phosphate + phosphoenolpyruvate + H2O = 3-deoxy-alpha-D-manno-2-octulosonate-8-phosphate + phosphate [RHEA:14053]
